243061.5 (emmamglass/ProbioticsAndWomensHealth): Cysteine and methionine metabolism
Organism: Mycobacterium sherrisii
28 reactions and 36 genes.
The model file names no subsystems; reactions are grouped by the subsystem or pathway that their identifiers have in BiGG, VMH, KEGG or MetaCyc, so a group may be only a fragment of its pathway.
Gene identifiers with a prefix, such as mem:Memar_0453, appear to be sequence matches in KEGG and can belong to other species.

1. Serine Acetyltransferase, EC 2.3.1.30
   Acetyl-CoA + L-Serine <-> CoA + O-Acetyl-L-serine  (cytosol)
   Genes: mem:Memar_0453 or mul:MUL_1464

2. Cysteine Synthase, EC 2.5.1.47, 2.5.1.65
   H2S + O-Acetyl-L-serine -> Acetate + L-Cysteine  (cytosol)
   Genes: mfj:MFLOJ_53870 or pfla:Pflav_073950 or mfj:MFLOJ_39470

3. O3-Acetyl-L-serine acetate-lyase (adding hydrogen sulfide), EC 2.5.1.47, 2.5.1.48
   H2S2O3 + O-Acetyl-L-serine <-> S-sulfocysteine + Acetate + H+  (cytosol)
   Genes: rbh:B4966_09975

4. Cysteine Dioxygenase, EC 1.13.11.20
   O2 + L-Cysteine <-> 3-Sulfinoalanine + H+  (cytosol)
   Genes: msd:MYSTI_00948

5. 3-Sulfino-L-Alanine:2-Oxoglutarate Aminotransferase, EC 2.6.1.1
   2-Oxoglutarate + 3-Sulfinoalanine <-> 3-Sulfinopyruvate + L-Glutamate  (cytosol)
   Genes: mthr:MSTHT_0837

6. L-Cysteate:2-oxoglutarate aminotransferase, EC 2.6.1.1
   L-Cysteate + 2-Oxoglutarate <-> 3-Sulfopyruvate + L-Glutamate  (cytosol)
   Genes: mthr:MSTHT_0837

7. CGT, EC 2.6.1.1, 2.6.1.3
   L-Glutamate + Mercaptopyruvate <-> 2-Oxoglutarate + L-Cysteine  (cytosol)
   Genes: mthr:MSTHT_0837

8. O-Acetyl-L-Homoserine Succinate-Lyase (Adding Cysteine), EC 2.5.1.48
   L-Cysteine + O-Acetyl-L-homoserine -> Acetate + H+ + Cystathionine  (cytosol)
   Genes: mfj:MFLOJ_47210

9. O-Succinylhomoserine (Thiol)-Lyase, EC 2.5.1.48, 4.2.99.9
   L-Cysteine + O-Succinyl-L-homoserine -> (2R)-2-azaniumyl-4-{[(2R)-2-azaniumyl-2-carboxylatoethyl]sulfanyl}butanoate + Succinate + H+  (cytosol)
   Genes: mfj:MFLOJ_47210

10. Beta-cystathionase, EC 4.4.1.8
   H2O + (2R)-2-azaniumyl-4-{[(2R)-2-azaniumyl-2-carboxylatoethyl]sulfanyl}butanoate -> NH3 + Pyruvate + Homocysteine  (cytosol)
   Genes: fia:NA23_01565 or mfj:MFLOJ_58420

11. 3-Mercaptopyruvate:cyanide sulfurtransferase, EC 2.8.1.2
   Mercaptopyruvate + Sulfite <-> Pyruvate + H2S2O3  (cytosol)
   Genes: gob:Gobs_1776 or mshg:MSG_01152 or bri:FDF13_08965 or mfj:MFLOJ_42530 or mfj:MFLOJ_58600 or rop:ROP_30000

12. L-Cystine L-Cysteine-Lyase (Deaminating), EC 4.4.1.1, 4.4.1.8
   L-Cystine + H2O <-> Thiocysteine + NH3 + Pyruvate  (cytosol)
   Genes: fia:NA23_01565 or mfj:MFLOJ_58420

13. L-cysteate bisulfite-lyase (deaminating), EC 4.4.1.25
   H2O + L-Cysteate <-> NH3 + Pyruvate + Sulfite  (cytosol)
   Genes: svl:Strvi_4207

14. S-Adenosyl-L-methionine:L-homocysteine S-methyltransferase, EC 2.1.1.10
   S-Adenosyl-L-methionine + Homocysteine -> L-Methionine + S-Adenosyl-homocysteine + H+  (cytosol)
   Genes: mchi:AN480_08745

15. ADENOSYLHOMOCYSTEINASE-RXN, EC 3.3.1.1
   H2O + S-Adenosyl-homocysteine <-> Homocysteine + Adenosine  (cytosol)
   Genes: osp:Odosp_1429 or mtu:Rv3248c

16. 5-Methyltetrahydrofolate:L-homocysteine S-methyltransferase, EC 2.1.1.13
   5-Methyltetrahydrofolate + Homocysteine <-> L-Methionine + Tetrahydrofolate  (cytosol)
   Genes: daa:AKL17_2636 or mcb:Mycch_3127

17. Methionine Adenosyltransferase, EC 2.5.1.6
   H2O + ATP + L-Methionine -> Phosphate + PPi + S-Adenosyl-L-methionine + H+  (cytosol)
   Genes: mmal:CKJ54_15020

18. DNA (cytosine-5-)-methyltransferase, EC 2.1.1.37
   DNA cytosine + S-Adenosyl-L-methionine <-> DNA 5-methylcytosine + S-Adenosyl-homocysteine + H+  (cytosol)
   Genes: ank:AnaeK_3948 or cfc:CFLV_04935 or acz:Acaty_c0149

19. S-Adenosyl-L-homocysteine homocysteinylribohydrolase, EC 3.2.2.9
   H2O + S-Adenosyl-homocysteine <-> S-Ribosylhomocysteine + Adenine  (cytosol)
   Genes: mfj:MFLOJ_33110 or arw:MB46_06200

20. S-Methyl-5'-Thioadenosine:Phosphate S-Methyl-5-Thio-Alpha-D-Ribosyl-Transferase, EC 2.4.2.28
   methylthioribose-1-phosphate + Adenine -> 5-Methylthioadenosine + Phosphate  (cytosol)
   Genes: mfj:MFLOJ_27160 or tmr:Tmar_1098

21. 5'-methylthioadenosine nucleosidase, EC 3.2.2.16, 3.2.2.9
   H2O + 5-Methylthioadenosine <-> 5-Methylthio-D-ribose + Adenine  (cytosol)
   Genes: mfj:MFLOJ_33110 or arw:MB46_06200

22. 5-Methyltetrahydropteroyltriglutamate---Homocysteine S-Methyltransferase, EC 2.1.1.14
   Homocysteine + 5-Methyltetrahydropteroyltri-L-glutamate -> L-Methionine + Tetrahydropteroyltri-L-glutamate  (cytosol)
   Genes: mfj:MFLOJ_47800

23. L-Cysteine Hydrogen-Sulfide-Lyase (Deaminating; Pyruvate-Forming), EC 4.1.99.1, 4.4.1.1, 4.4.1.28
   H2O + L-Cysteine -> NH3 + Pyruvate + H+ + H2S  (cytosol)
   Genes: fia:NA23_01565 or mfj:MFLOJ_58420

24. O-Acetyl-L-Homoserine:Hydrogen Sulfide S-(3-Amino-3-Carboxypropyl)Transferase, EC 2.5.1.49, 4.2.99.10
   H2S + O-Acetyl-L-homoserine -> Homocysteine + Acetate  (cytosol)
   Genes: mfj:MFLOJ_23020

25. (R)-2-hydroxyacid:NAD+ oxidoreductase, EC 1.1.1.272, 1.1.1.337
   (2R)-3-Sulfolactate + NAD <-> NADH + H+ + 3-Sulfopyruvate  (cytosol)
   Genes: mshg:MSG_03761

26. Homoserine O-Succinyltransferase, EC 2.3.1.46
   Succinyl-CoA + L-Homoserine -> CoA + O-Succinyl-L-homoserine  (cytosol)
   Genes: talb:FTW19_22765 or mfj:MFLOJ_23030

27. METBALT-RXN, EC 2.5.1.48, 4.3.1.-
   O-Succinyl-L-homoserine + H2O -> NH3 + Succinate + H+ + 2-Oxobutyrate  (cytosol)
   Genes: mfj:MFLOJ_47210

28. Acetyl-CoA:L-homoserine O-acetyltransferase, EC 2.3.1.31
   Acetyl-CoA + L-Homoserine -> CoA + O-Acetyl-L-homoserine  (cytosol)
   Genes: talb:FTW19_22765 or mfj:MFLOJ_23030

Genes: mfj:MFLOJ_23020, mchi:AN480_08745, gob:Gobs_1776, mshg:MSG_01152, bri:FDF13_08965, mfj:MFLOJ_42530, mfj:MFLOJ_58600, rop:ROP_30000, osp:Odosp_1429, mtu:Rv3248c, ank:AnaeK_3948, cfc:CFLV_04935, acz:Acaty_c0149, mfj:MFLOJ_53870, pfla:Pflav_073950, mfj:MFLOJ_39470, msd:MYSTI_00948, mmal:CKJ54_15020, daa:AKL17_2636, mcb:Mycch_3127, mem:Memar_0453, mul:MUL_1464, mfj:MFLOJ_47800, mfj:MFLOJ_27160, tmr:Tmar_1098, mthr:MSTHT_0837, mfj:MFLOJ_47210, mfj:MFLOJ_33110, arw:MB46_06200, fia:NA23_01565, mfj:MFLOJ_58420, rbh:B4966_09975, mshg:MSG_03761, svl:Strvi_4207, talb:FTW19_22765, mfj:MFLOJ_23030